Organism: Dissostichus mawsoni. Proteins placed by automatic annotation (unreviewed entries).

Sub-pathway: N-formimidoyl-L-glutamate from L-histidine
Step 1 of 3: histidine ammonia-lyase (EC 4.3.1.3). Genes: F7725_023088 (A0A7J5Z0N6)
  L-histidine = trans-urocanate + NH4(+) [RHEA:21232]
Step 2 of 3: urocanate hydratase (EC 4.2.1.49). Genes: F7725_017136 (A0A7J5Z4J2)
  4-imidazolone-5-propanoate = trans-urocanate + H2O [RHEA:13101]
Step 3 of 3: imidazolonepropionase (EC 3.5.2.7). Genes: F7725_021740 (A0A7J5ZE09)
  4-imidazolone-5-propanoate + H2O = N-formimidoyl-L-glutamate [RHEA:23660]

Pathway: L-histidine degradation into L-glutamate (amino-acid degradation) in Dissostichus mawsoni.
